N-acetylneuraminate metabolism in Haplochromis burtoni

Class: Amino-sugar metabolism. Proteins placed by automatic annotation (unreviewed entries).

Member: N-acylneuraminate cytidylyltransferase (EC 2.7.7.43). Genes: ENSHBUG00000011056.1 (A0A3Q2VDD3)
  an N-acylneuraminate + CTP = a CMP-N-acyl-beta-neuraminate + diphosphate [RHEA:11344]
